Pathway: One carbon pool by folate - Oscillatoria nigro-viridis
KEGG pathway oni00670
Organism: Oscillatoria nigro-viridis (Prokaryotes > Bacteria > Cyanobacteriota > Phormidium)
Derived from the reference map by orthology, which does not show that the pathway is active here.
Class: Metabolism > Metabolism of cofactors and vitamins

## C1-unit interconversion, prokaryotes (module M00140, partly present)
1. Tetrahydrofolate <=> 5,10-Methylenetetrahydrofolate. 5,10-Methylenetetrahydrofolate + Glycine + H2O <=> Tetrahydrofolate + L-Serine (R00945, EC 2.1.2.1). Catalysed by glycine hydroxymethyltransferase: Osc7112_2372.
2. 5,10-Methylenetetrahydrofolate <=> 5,10-Methenyltetrahydrofolate. 5,10-Methylenetetrahydrofolate + NADP+ <=> 5,10-Methenyltetrahydrofolate + NADPH (R01220, EC 1.5.1.5). Catalysed by methylenetetrahydrofolate dehydrogenase (NADP+) / methenyltetrahydrofolate cyclohydrolase: Osc7112_5298.
3. 5,10-Methenyltetrahydrofolate <=> 10-Formyltetrahydrofolate. 5,10-Methenyltetrahydrofolate + H2O <=> 10-Formyltetrahydrofolate + H+ (R01655, EC 3.5.4.9). Catalysed by methylenetetrahydrofolate dehydrogenase (NADP+) / methenyltetrahydrofolate cyclohydrolase: Osc7112_5298.
4. 10-Formyltetrahydrofolate <=> Tetrahydrofolate. Reaction R00943. No gene is listed for this step.

## Methionine degradation (module M00035, partly present)
1. L-Methionine => S-Adenosyl-L-methionine. Orthophosphate + Diphosphate + S-Adenosyl-L-methionine <=> ATP + L-Methionine + H2O (R00177, EC 2.5.1.6). Catalysed by S-adenosylmethionine synthetase: Osc7112_2210.
2. S-Adenosyl-L-methionine => S-Adenosyl-L-homocysteine. S-Adenosyl-L-methionine + DNA cytosine <=> S-Adenosyl-L-homocysteine + 5-Methylcytosine in DNA (R04858, EC 2.1.1.37). Catalysed by DNA (cytosine-5)-methyltransferase 1: Osc7112_1405, Osc7112_1781, Osc7112_3048, Osc7112_3072, Osc7112_3140, Osc7112_3395, Osc7112_4408, Osc7112_5427.
3. S-Adenosyl-L-homocysteine => L-Homocysteine. S-Adenosyl-L-homocysteine + H2O <=> Adenosine + L-Homocysteine (R00192, EC 3.13.2.1). Catalysed by adenosylhomocysteinase: Osc7112_4385.
4. L-Serine + L-Homocysteine => L-Cystathionine. Reaction R01290. No gene is listed for this step.

## Further reactions
  5-Methyltetrahydrofolate <=> Tetrahydrofolate. 5-Methyltetrahydrofolate + L-Homocysteine <=> Tetrahydrofolate + L-Methionine (R00946, EC 2.1.1.13). Catalysed by 5-methyltetrahydrofolate--homocysteine methyltransferase: Osc7112_0270.
  Tetrahydrofolate <=> 5,10-Methylenetetrahydrofolate. [Protein]-S8-aminomethyldihydrolipoyllysine + Tetrahydrofolate <=> Dihydrolipoylprotein + 5,10-Methylenetetrahydrofolate + Ammonia (R04125, EC 2.1.2.10). Catalysed by glycine cleavage system T protein (aminomethyltransferase): Osc7112_1436.
  5,10-Methylenetetrahydrofolate <=> Tetrahydrofolate. 5,10-Methylenetetrahydrofolate + dUMP + NADPH + H+ <=> Tetrahydrofolate + dTMP + NADP+ (R06613, EC 2.1.1.148). Catalysed by thymidylate synthase (FAD): Osc7112_5223.
  5,10-Methylenetetrahydrofolate => 5-Methyltetrahydrofolate. 5-Methyltetrahydrofolate + NAD+ <=> 5,10-Methylenetetrahydrofolate + NADH + H+ (R07168, EC 1.5.1.54). Catalysed by methylenetetrahydrofolate reductase (NADH): Osc7112_3663.
  5,10-Methenyltetrahydrofolate => Folinic acid. Folinic acid <=> 5,10-Methenyltetrahydrofolate + H2O (R02300, EC 2.1.2.10). Catalysed by glycine cleavage system T protein (aminomethyltransferase): Osc7112_1436.
  Folinic acid => 5,10-Methenyltetrahydrofolate. ATP + Folinic acid + H+ <=> ADP + Orthophosphate + 5,10-Methenyltetrahydrofolate (R02301, EC 6.3.3.2). Catalysed by 5-formyltetrahydrofolate cyclo-ligase: Osc7112_2274, Osc7112_2368.
  5,10-Methenyltetrahydrofolate => Tetrahydrofolate. 5'-Phosphoribosylglycinamide + 5,10-Methenyltetrahydrofolate + H2O <=> 5'-Phosphoribosyl-N-formylglycinamide + Tetrahydrofolate (R04326, EC 2.1.2.2). Catalysed by phosphoribosylglycinamide formyltransferase 1: Osc7112_4546.
  10-Formyltetrahydrofolate => Tetrahydrofolate. 10-Formyltetrahydrofolate + H2O <=> Formate + Tetrahydrofolate (R00944, EC 3.5.1.10). Catalysed by formyltetrahydrofolate deformylase: Osc7112_3881.
  10-Formyltetrahydrofolate <=> Tetrahydrofolate. 10-Formyltetrahydrofolate + 5'-Phosphoribosylglycinamide <=> Tetrahydrofolate + 5'-Phosphoribosyl-N-formylglycinamide (R04325, EC 2.1.2.2). Catalysed by phosphoribosylglycinamide formyltransferase 1: Osc7112_4546.
  10-Formyltetrahydrofolate <=> Tetrahydrofolate. 10-Formyltetrahydrofolate + 1-(5'-Phosphoribosyl)-5-amino-4-imidazolecarboxamide <=> Tetrahydrofolate + 1-(5'-Phosphoribosyl)-5-formamido-4-imidazolecarboxamide (R04560, EC 2.1.2.3). Catalysed by phosphoribosylaminoimidazolecarboxamide formyltransferase / IMP cyclohydrolase: Osc7112_4703.

## Other genes on the map
  Osc7112_1433: Glycine dehydrogenase (decarboxylating) [K00281; EC 1.4.4.2]
  Osc7112_6179: dihydrolipoamide dehydrogenase [K00382; EC 1.8.1.4]
  Osc7112_1434: Glycine cleavage system H protein [K02437]

## Modules complete in this genome
  Glycine cleavage system (M00621)
